# Lysosome - Dolichospermum flos-aquae
KEGG pathway dfs04142
Organism: Dolichospermum flos-aquae (Prokaryotes > Bacteria > Cyanobacteriota > Dolichospermum)
The steps and any description are KEGG's general ones. This genome's genes are matched to them by orthology.
Class: Cellular Processes > Transport and catabolism

[Genes]
  HGD76_16035: formylglycine-generating enzyme family protein [K13444; EC 1.8.3.7]
  HGD76_24115: formylglycine-generating enzyme family protein [K13444; EC 1.8.3.7]
  HGD76_19025: DUF1211 domain-containing protein [K24915]
